One subsystem of AGORA2 Tannerella forsythia ATCC 43037, a genome-scale metabolic model of Tannerella forsythia ATCC 43037, version 2.01: 10 reactions and 12 genes.

reaction | equation | compartment | EC | gene rule | PMID
Acetoacetyl Coenzyme A:Acetate Coa-Transferase | Acetoacetate + ATP + Coenzyme A → Acetoacetyl-CoA + AMP + Diphosphate | cytosol | 6.2.1.16 | (g.26084.CDS.2511 or g.26084.CDS.320 or g.26084.CDS.500) and unknown gene | -
2-Methylisocitrate Dehydratase | (Z)-but-2-ene-1,2,3-tricarboxylate + Water ⇌ (2S,3R)-3-hydroxybutane-1,2,3-tricarboxylate | cytosol | 4.2.1.99 | g.26084.CDS.82 | -
Methylmalonyl-CoA mutase | Succinyl-CoA ⇌ (R)-methylmalonyl-CoA(5-) | cytosol | 5.4.99.2 | g.26084.CDS.2390 or g.26084.CDS.2512 | -
methylmalonyl-CoA epimerase | (R)-methylmalonyl-CoA(5-) ⇌ (S)-methylmalonyl-CoA(5-) | cytosol | 5.1.99.1 | g.26084.CDS.516 | -
S 2 Methyl 3 oxopropanoyl CoA pyruvate carboxyltransferase | (S)-methylmalonyl-CoA(5-) + Pyruvate ⇌ Oxaloacetate + Propanoyl-CoA | cytosol | - | g.26084.CDS.882 | -
Malonyl CoA pyruvate carboxytransferase | Malonyl-CoA + Pyruvate ⇌ Acetyl-CoA + Oxaloacetate | cytosol | - | g.26084.CDS.882 | -
Phosphate acetyltransferase | hydrogenphosphate + Propanoyl-CoA → Coenzyme A + Propanoyl phosphate | cytosol | 2.3.1.8 | g.26084.CDS.1496 | -
Propionate kinase | ADP + Propanoyl phosphate ⇌ ATP + Propionate | cytosol | 2.7.2.1 | g.26084.CDS.1826 | -
3-Oxopropanoate:NADP+ oxidoreductase (decarboxylating, CoA-acetylating) | Coenzyme A + 3-oxopropanoate + Nicotinamide adenine dinucleotide phosphate ⇌ proton + Malonyl-CoA + Nicotinamide adenine dinucleotide phosphate - reduced | cytosol | - | g.26084.CDS.1889 | -
2-Oxobutanoate formate lyase | 2-Oxobutanoate + Coenzyme A → Formate + Propanoyl-CoA | cytosol | 2.3.1.54 | g.26084.CDS.398 | -

Genes: g.26084.CDS.2511, g.26084.CDS.320, g.26084.CDS.500, g.26084.CDS.882, g.26084.CDS.82, g.26084.CDS.516, g.26084.CDS.2390, g.26084.CDS.2512, g.26084.CDS.1889, g.26084.CDS.398, g.26084.CDS.1826, g.26084.CDS.1496

Subsystem: Propanoate metabolism